ADP-L-glycero-beta-D-manno-heptose biosynthesis in Hyphomonas johnsonii MHS-2

Class: Nucleotide-sugar biosynthesis. Proteins placed by automatic annotation (unreviewed entries).

Sub-pathway: ADP-L-glycero-beta-D-manno-heptose from D-glycero-beta-D-manno-heptose 7-phosphate
Step 1 of 4: D-glycero-beta-D-manno-heptose-7-phosphate kinase (EC 2.7.1.167); D-glycero-beta-D-manno-heptose 1-phosphate adenylyltransferase (EC 2.7.7.70). Genes: hldE (HJO_03465, A0A059FV54)
  D-glycero-beta-D-manno-heptose 7-phosphate + ATP = D-glycero-beta-D-manno-heptose 1,7-bisphosphate + ADP + H(+) [RHEA:27473]
  D-glycero-beta-D-manno-heptose 1-phosphate + ATP + H(+) = ADP-D-glycero-beta-D-manno-heptose + diphosphate [RHEA:27465]
